MapMan bin: Cell cycle organisation > mitosis and meiosis > meiotic recombination > meiotic crossover > class II interference-insensitive crossover pathway > MUS81-dependent pathway > MUS81-EME1 Holliday junction cleavage heterodimer > component MUS81
Species: Malus domestica
Database: MapMan bin assignment (PLAZA 5.0)
Identifier: 13.3.5.5.2.1.1.1
Parent bin: Cell cycle organisation > mitosis and meiosis > meiotic recombination > meiotic crossover > class II interference-insensitive crossover pathway > MUS81-dependent pathway > MUS81-EME1 Holliday junction cleavage heterodimer

Genes assigned to this bin (2):
- MD02G1296200
- MD07G1077800
